Chorismate biosynthesis in Winogradskyella ouciana

Class: Metabolic intermediate biosynthesis. Proteins placed by automatic annotation (unreviewed entries).

Sub-pathway: chorismate from D-erythrose 4-phosphate and phosphoenolpyruvate
Step 3 of 7: 3-dehydroquinate dehydratase (EC 4.2.1.10). Genes: aroQ (F1003_03035, A0A7K1G9D5)
  3-dehydroquinate = 3-dehydroshikimate + H2O [RHEA:21096]
Step 5 of 7: shikimate kinase (EC 2.7.1.71). Genes: aroK (F1003_12750, A0A7K1GF98)
  shikimate + ATP = 3-phosphoshikimate + ADP + H(+) [RHEA:13121]
Step 6 of 7: 3-phosphoshikimate 1-carboxyvinyltransferase (EC 2.5.1.19). Genes: aroA (F1003_14325, A0A7K1GG70)
  3-phosphoshikimate + phosphoenolpyruvate = 5-O-(1-carboxyvinyl)-3-phosphoshikimate + phosphate [RHEA:21256]
Step 7 of 7: chorismate synthase (EC 4.2.3.5). Genes: aroC (F1003_02180, A0A7K1G8W1)
  5-O-(1-carboxyvinyl)-3-phosphoshikimate = chorismate + phosphate [RHEA:21020]
